CTP biosynthesis via de novo pathway in Hymenobacter daecheongensis DSM 21074

Class: Pyrimidine metabolism. Proteins placed by automatic annotation (unreviewed entries).

Sub-pathway: UDP from UMP (UMPK route)
Step 1 of 1: UMP kinase (EC 2.7.4.22). Genes: pyrH (SAMN02745146_1476, A0A1M6DEA9)
  UMP + ATP = UDP + ADP [RHEA:24400]

Sub-pathway: CTP from UDP
Step 2 of 2: CTP synthase (glutamine hydrolyzing) (EC 6.3.4.2). Genes: pyrG (SAMN02745146_1003, A0A1M6C265)
  UTP + L-glutamine + ATP + H2O = CTP + L-glutamate + ADP + phosphate + 2 H(+) [RHEA:26426]
  L-glutamine + H2O = L-glutamate + NH4(+) [RHEA:15889]
  UTP + NH4(+) + ATP = CTP + ADP + phosphate + 2 H(+) [RHEA:16597]
